One subsystem of EMBL GEMs Polaribacter atrinae KACC 17473, a genome-scale metabolic model of Polaribacter atrinae KACC 17473: 21 reactions and 19 genes.
The model file names no subsystems; reactions are grouped by the subsystem or pathway that their identifiers have in BiGG, VMH, KEGG or MetaCyc, so a group may be only a fragment of its pathway.

1. 3-deoxy-D-arabino-heptulosonate 7-phosphate synthetase, EC 2.5.1.54
   D-Erythrose 4-phosphate + H2O + Phosphoenolpyruvate => 2-Dehydro-3-deoxy-D-arabino-heptonate 7-phosphate + Phosphate  (cytosol)
   Genes: WP_068448885.1

2. 3-dehydroquinate synthase, EC 4.2.3.4
   2-Dehydro-3-deoxy-D-arabino-heptonate 7-phosphate => 3-Dehydroquinate + Phosphate  (cytosol)
   Genes: WP_068449808.1 or WP_068451841.1

3. 3-dehydroquinate dehydratase, irreversible, EC 4.2.1.10
   3-Dehydroquinate => 3-Dehydroshikimate + H2O  (cytosol)
   Genes: WP_068448459.1

4. Shikimate dehydrogenase, EC 1.1.1.282
   3-Dehydroshikimate + H+ + NADPH <=> NADP+ + Shikimate  (cytosol)
   Genes: WP_068448356.1

5. Shikimate kinase, EC 2.7.1.71
   ATP + Shikimate => ADP + H+ + Shikimate 5-phosphate  (cytosol)
   Genes: WP_068451841.1

6. 3-phosphoshikimate 1-carboxyvinyltransferase, EC 2.5.1.19
   Phosphoenolpyruvate + Shikimate 5-phosphate <=> 5-O-(1-Carboxyvinyl)-3-phosphoshikimate + Phosphate  (cytosol)
   Genes: WP_068448705.1

7. Chorismate synthase, EC 4.2.3.5
   5-O-(1-Carboxyvinyl)-3-phosphoshikimate => Chorismate + Phosphate  (cytosol)
   Genes: WP_068450858.1

8. Anthranilate synthase, EC 4.1.3.27
   Chorismate + L-Glutamine => Anthranilate + L-Glutamate + H+ + Pyruvate  (cytosol)
   Genes: WP_068451273.1 or WP_068451276.1 or WP_068451306.1 or (WP_068451273.1 and WP_068451306.1)

9. Anthranilate phosphoribosyltransferase, EC 2.4.2.18
   Anthranilate + 5-Phospho-alpha-D-ribose 1-diphosphate => Diphosphate + N-(5-Phospho-D-ribosyl)anthranilate  (cytosol)
   Genes: WP_068451273.1 or WP_068451276.1

10. Phosphoribosylanthranilate isomerase (irreversible), EC 5.3.1.24
   N-(5-Phospho-D-ribosyl)anthranilate => 1-(2-Carboxyphenylamino)-1-deoxy-D-ribulose 5-phosphate  (cytosol)
   Genes: WP_068451282.1

11. Indole-3-glycerol-phosphate synthase, EC 4.1.1.48
   1-(2-Carboxyphenylamino)-1-deoxy-D-ribulose 5-phosphate + H+ => C'-(3-Indolyl)-glycerol 3-phosphate + CO2 + H2O  (cytosol)
   Genes: WP_068451279.1 or WP_068451282.1 or WP_068451306.1

12. Tryptophan synthase (indoleglycerol phosphate), EC 4.2.1.20
   C'-(3-Indolyl)-glycerol 3-phosphate + L-Serine => Glyceraldehyde 3-phosphate + H2O + L-Tryptophan  (cytosol)
   Genes: WP_068451289.1 or (WP_068451284.1 and WP_068451289.1)

13. Tryptophan synthase (indoleglycerol phosphate), EC 4.2.1.20
   C'-(3-Indolyl)-glycerol 3-phosphate => Glyceraldehyde 3-phosphate + Indole  (cytosol)
   Genes: WP_068451289.1

14. Tryptophan synthase (indole), EC 4.2.1.20
   Indole + L-Serine => H2O + L-Tryptophan  (cytosol)
   Genes: WP_068451284.1

15. Phenylalanine transaminase, EC 2.6.1.9
   2-Oxoglutarate + L-Phenylalanine <=> L-Glutamate + Phenylpyruvate  (cytosol)
   Genes: WP_068448889.1 or WP_068449763.1 or WP_068451295.1

16. Tyrosine transaminase, EC 2.6.1.1, 2.6.1.5, 2.6.1.57
   2-Oxoglutarate + L-Tyrosine <=> 3-(4-Hydroxyphenyl)pyruvate + L-Glutamate  (cytosol)
   Genes: WP_068448889.1 or WP_068449763.1 or WP_068451295.1

17. Chorismate mutase, EC 5.4.99.5
   Chorismate => Prephenate  (cytosol)
   Genes: WP_068448885.1 or WP_068448891.1

18. Prephenate dehydrogenase, EC 1.3.1.12
   NAD+ + Prephenate => 3-(4-Hydroxyphenyl)pyruvate + CO2 + NADH  (cytosol)
   Genes: WP_068448887.1

19. Prephenate dehydratase, EC 4.2.1.91
   H+ + Prephenate => CO2 + H2O + Phenylpyruvate  (cytosol)
   Genes: WP_068448891.1

20. Indole 3 pyruvate decarboxylase, EC 4.1.1.74
   H+ + Indolepyruvate <=> CO2 + Indole 3 acetaldehyde  (cytosol)

21. Indolepyruvate ferredoxin oxidoreductase
   CoA + Indolepyruvate + Ferredoxin (oxidized form 4:2) <=> CO2 + H+ + Ferredoxin (reduced form 4:2) + S-2-(indol-3-yl)acetyl-CoA  (cytosol)

Genes: WP_068451273.1, WP_068451276.1, WP_068451306.1, WP_068448885.1, WP_068448891.1, WP_068450858.1, WP_068449808.1, WP_068451841.1, WP_068448459.1, WP_068451279.1, WP_068451282.1, WP_068448889.1, WP_068449763.1, WP_068451295.1, WP_068448887.1, WP_068448705.1, WP_068448356.1, WP_068451289.1, WP_068451284.1

Subsystem: Tyrosine, Tryptophan, and Phenylalanine Metabolism